2-deoxy-D-ribose 1-phosphate degradation in Thermoanaerobacter brockii subsp. finnii Ako-1

Class: Carbohydrate degradation. Proteins placed by automatic annotation (unreviewed entries).

Sub-pathway: D-glyceraldehyde 3-phosphate and acetaldehyde from 2-deoxy-alpha-D-ribose 1-phosphate
Step 2 of 2: deoxyribose-phosphate aldolase (EC 4.1.2.4). Genes: deoC (Thebr_1392, E8UTX8)
  2-deoxy-D-ribose 5-phosphate = D-glyceraldehyde 3-phosphate + acetaldehyde [RHEA:12821]
